Inositol phosphate metabolism - Delphinus delphis (saddleback dolphin)
KEGG pathway ddp00562
Organism: Delphinus delphis (saddleback dolphin) (Eukaryotes > Animals > Mammals > Artiodactyla)
Genes are placed on KEGG's reference pathway by orthology. The organism may not use every step.
Class: Metabolism > Carbohydrate metabolism

Inositol phosphate metabolism, PI=> PIP2 => Ins(1,4,5)P3 => Ins(1,3,4,5)P4 (module M00130, complete in this genome)
Step 1: 1-Phosphatidyl-D-myo-inositol => 1-Phosphatidyl-1D-myo-inositol 4-phosphate. ATP + 1-Phosphatidyl-D-myo-inositol <=> ADP + 1-Phosphatidyl-1D-myo-inositol 4-phosphate (R03361, EC 2.7.1.67). Catalysed by phosphatidylinositol 4-kinase A: PI4KA (132436067); phosphatidylinositol 4-kinase type 2: PI4K2B (132426041), PI4K2A (132439739); phosphatidylinositol 4-kinase B: PI4KB (132436814).
Step 2: 1-Phosphatidyl-1D-myo-inositol 4-phosphate => 1-Phosphatidyl-D-myo-inositol 4,5-bisphosphate. ATP + 1-Phosphatidyl-1D-myo-inositol 4-phosphate <=> ADP + 1-Phosphatidyl-D-myo-inositol 4,5-bisphosphate (R03469, EC 2.7.1.68). Catalysed by 1-phosphatidylinositol-4-phosphate 5-kinase: PIP5K1C (132422602), PIP5K1B (132427319), PIP5K1A (132436786); phosphatidylinositol-4-phosphate 5-kinase-like protein 1: PIP5KL1 (132426505).
Step 3: 1-Phosphatidyl-D-myo-inositol 4,5-bisphosphate => D-myo-Inositol 1,4,5-trisphosphate. 1-Phosphatidyl-D-myo-inositol 4,5-bisphosphate + H2O <=> D-myo-Inositol 1,4,5-trisphosphate + 1,2-Diacyl-sn-glycerol (R03435, EC 3.1.4.11). Catalysed by phosphatidylinositol phospholipase C, gamma-1: PLCG1 (132437548); phosphatidylinositol phospholipase C, delta: PLCD3 (132414926), PLCD4 (132428365), PLCD1 (132432154); phosphatidylinositol phospholipase C, beta: PLCB2 (132420504), PLCB3 (132430028), PLCB1 (132437790), PLCB4 (132437791); phosphatidylinositol phospholipase C, gamma-2: PLCG2 (132415852); phosphatidylinositol phospholipase C, epsilon: PLCE1 (132439783); phosphatidylinositol phospholipase C, zeta: PLCZ1 (132434455); phosphatidylinositol phospholipase C, eta: PLCH1 (132424986), PLCH2 (132426295).
Step 4: D-myo-Inositol 1,4,5-trisphosphate => 1D-myo-Inositol 1,3,4,5-tetrakisphosphate. ATP + D-myo-Inositol 1,4,5-trisphosphate <=> ADP + 1D-myo-Inositol 1,3,4,5-tetrakisphosphate (R03433, EC 2.7.1.127). Catalysed by 1D-myo-inositol-triphosphate 3-kinase: ITPKB (132414633), ITPKC (132415908), ITPKA (132419667).

Inositol phosphate metabolism, Ins(1,3,4,5)P4 => Ins(1,3,4)P3 => myo-inositol (module M00131, complete in this genome)
Step 1: 1D-myo-Inositol 1,3,4,5-tetrakisphosphate => 1D-myo-Inositol 1,3,4-trisphosphate. 1D-myo-Inositol 1,3,4,5-tetrakisphosphate + H2O <=> 1D-myo-Inositol 1,3,4-trisphosphate + Orthophosphate (R03430, EC 3.1.3.56). Catalysed by inositol polyphosphate 5-phosphatase INPP5A: INPP5A (132439512); inositol polyphosphate 5-phosphatase INPP5J/K: INPP5K (132414623), INPP5J (132436533).
Step 2: 1D-myo-Inositol 1,3,4-trisphosphate => D-myo-Inositol 3,4-bisphosphate. 1D-myo-Inositol 1,3,4-trisphosphate + H2O <=> D-myo-Inositol 3,4-bisphosphate + Orthophosphate (R03427, EC 3.1.3.57). Catalysed by inositol polyphosphate 1-phosphatase: INPP1 (132428489).
Step 3: D-myo-Inositol 3,4-bisphosphate => 1D-myo-Inositol 3-phosphate. D-myo-Inositol 3,4-bisphosphate + H2O <=> 1D-myo-Inositol 3-phosphate + Orthophosphate (R04372, EC 3.1.3.66). Catalysed by inositol polyphosphate-4-phosphatase: INPP4B (132425789), INPP4A (132435202).
Step 4: 1D-myo-Inositol 3-phosphate => myo-Inositol. 1D-myo-Inositol 3-phosphate + H2O <=> myo-Inositol + Orthophosphate (R01187, EC 3.1.3.25). Catalysed by myo-inositol-1(or 4)-monophosphatase: IMPA1 (132413088), IMPA2 (132436127).

Inositol phosphate metabolism, Ins(1,3,4)P3 => phytate (module M00132, complete in this genome)
Step 1: 1D-myo-Inositol 1,3,4-trisphosphate => 1D-myo-Inositol 1,3,4,6-tetrakisphosphate. ATP + 1D-myo-Inositol 1,3,4-trisphosphate <=> ADP + 1D-myo-Inositol 1,3,4,6-tetrakisphosphate (R03429, EC 2.7.1.159). Catalysed by inositol-1,3,4-trisphosphate 5/6-kinase / inositol-tetrakisphosphate 1-kinase: ITPK1 (132420034).
Step 2: 1D-myo-Inositol 1,3,4,6-tetrakisphosphate => 1D-myo-Inositol 1,3,4,5,6-pentakisphosphate. ATP + 1D-myo-Inositol 1,3,4,6-tetrakisphosphate <=> ADP + 1D-myo-Inositol 1,3,4,5,6-pentakisphosphate (R03478, EC 2.7.1.140). Catalysed by inositol-polyphosphate multikinase: IPMK (132439847).
Step 3: 1D-myo-Inositol 1,3,4,5,6-pentakisphosphate => Phytic acid. Phytic acid + ADP <=> 1D-myo-Inositol 1,3,4,5,6-pentakisphosphate + ATP (R05202, EC 2.7.1.158). Catalysed by inositol-pentakisphosphate 2-kinase: IPPK (132427502).

Further reactions
  1-Phosphatidyl-D-myo-inositol => Inositol 1-phosphate. 1-Phosphatidyl-D-myo-inositol + H2O <=> Inositol 1-phosphate + 1,2-Diacyl-sn-glycerol (R03332, EC 3.1.4.11). Catalysed by phosphatidylinositol phospholipase C, gamma-1: PLCG1; phosphatidylinositol phospholipase C, delta: PLCD3, PLCD4, PLCD1; phosphatidylinositol phospholipase C, beta: PLCB2, PLCB3, PLCB1, PLCB4; phosphatidylinositol phospholipase C, gamma-2: PLCG2; phosphatidylinositol phospholipase C, epsilon: PLCE1; phosphatidylinositol phospholipase C, zeta: PLCZ1; phosphatidylinositol phospholipase C, eta: PLCH1, PLCH2.
  Inositol 1-phosphate => myo-Inositol. Inositol 1-phosphate + H2O <=> myo-Inositol + Orthophosphate (R01185, EC 3.1.3.25). Catalysed by myo-inositol-1(or 4)-monophosphatase: IMPA1, IMPA2.
  3-Oxopropanoate => Acetyl-CoA. 3-Oxopropanoate + CoA + NAD+ <=> Acetyl-CoA + CO2 + NADH + H+ (R00705, EC 1.2.1.18, 1.2.1.27). Catalysed by malonate-semialdehyde dehydrogenase (acetylating) / methylmalonate-semialdehyde dehydrogenase: ALDH6A1 (132420125).
  3-Oxopropanoate => Acetyl-CoA. 3-Oxopropanoate + CoA + NADP+ <=> Acetyl-CoA + CO2 + NADPH + H+ (R00706, EC 1.2.1.18). Catalysed by malonate-semialdehyde dehydrogenase (acetylating) / methylmalonate-semialdehyde dehydrogenase: ALDH6A1.
  Glycerone phosphate => D-Glyceraldehyde 3-phosphate. D-Glyceraldehyde 3-phosphate <=> Glycerone phosphate (R01015, EC 5.3.1.1). Catalysed by triosephosphate isomerase (TIM): TPI1 (132433460).
  myo-Inositol => D-Glucuronate. myo-Inositol + Oxygen <=> D-Glucuronate + H2O (R01184, EC 1.13.99.1). Catalysed by inositol oxygenase: MIOX (132433386).
  myo-Inositol => 1-Phosphatidyl-D-myo-inositol. CDP-diacylglycerol + myo-Inositol <=> CMP + 1-Phosphatidyl-D-myo-inositol (R01802, EC 2.7.8.11). Catalysed by CDP-diacylglycerol--inositol 3-phosphatidyltransferase: CDIPT (132438140).
  1-Phosphatidyl-D-myo-inositol => 1-Phosphatidyl-1D-myo-inositol 3-phosphate. ATP + 1-Phosphatidyl-D-myo-inositol <=> ADP + 1-Phosphatidyl-1D-myo-inositol 3-phosphate (R03362, EC 2.7.1.137, 2.7.1.154). Catalysed by phosphatidylinositol 3-kinase: PIK3C3 (132436251); phosphatidylinositol-4-phosphate 3-kinase: PIK3C2B (132413898), PIK3C2A (132429804), PIK3C2G (132433524).
  1-Phosphatidyl-1D-myo-inositol 3-phosphate => 1-Phosphatidyl-D-myo-inositol. 1-Phosphatidyl-1D-myo-inositol 3-phosphate + H2O <=> 1-Phosphatidyl-D-myo-inositol + Orthophosphate (R03363, EC 3.1.3.64, 3.1.3.67). Catalysed by myotubularin: MTM1 (132418740); phosphatidylinositol-3,4,5-trisphosphate 3-phosphatase and dual-specificity protein phosphatase PTEN: PTEN (132439179).
  Phosphatidylinositol-3,4,5-trisphosphate => 1-Phosphatidyl-D-myo-inositol 4,5-bisphosphate. Phosphatidylinositol-3,4,5-trisphosphate + H2O <=> 1-Phosphatidyl-D-myo-inositol 4,5-bisphosphate + Orthophosphate (R04513, EC 3.1.3.67). Catalysed by phosphatidylinositol-3,4,5-trisphosphate 3-phosphatase and dual-specificity protein phosphatase PTEN: PTEN.
  1-Phosphatidyl-D-myo-inositol 4,5-bisphosphate => 1-Phosphatidyl-1D-myo-inositol 4-phosphate. 1-Phosphatidyl-D-myo-inositol 4,5-bisphosphate + H2O <=> 1-Phosphatidyl-1D-myo-inositol 4-phosphate + Orthophosphate (R04404, EC 3.1.3.36). Catalysed by inositol polyphosphate 5-phosphatase INPP5B/F: OCRL (132418838), INPP5B (132430262); inositol polyphosphate 5-phosphatase INPP5E: INPP5E (132426922); synaptojanin: SYNJ1 (132424585), SYNJ2 (132436821).
  1-Phosphatidyl-1D-myo-inositol 4-phosphate => 1-Phosphatidyl-1D-myo-inositol 3,4-bisphosphate. ATP + 1-Phosphatidyl-1D-myo-inositol 4-phosphate <=> ADP + 1-Phosphatidyl-1D-myo-inositol 3,4-bisphosphate (R05795, EC 2.7.1.154). Catalysed by phosphatidylinositol-4-phosphate 3-kinase: PIK3C2B, PIK3C2A, PIK3C2G.
  1-Phosphatidyl-1D-myo-inositol 3,4-bisphosphate => 1-Phosphatidyl-1D-myo-inositol 3-phosphate. 1-Phosphatidyl-1D-myo-inositol 3,4-bisphosphate + H2O <=> 1-Phosphatidyl-1D-myo-inositol 3-phosphate + Orthophosphate (R07299, EC 3.1.3.66). Catalysed by inositol polyphosphate-4-phosphatase: INPP4B, INPP4A.
  1-Phosphatidyl-1D-myo-inositol 3-phosphate => 1-Phosphatidyl-1D-myo-inositol 3,5-bisphosphate. ATP + 1-Phosphatidyl-1D-myo-inositol 3-phosphate <=> ADP + 1-Phosphatidyl-1D-myo-inositol 3,5-bisphosphate (R05802, EC 2.7.1.150). Catalysed by 1-phosphatidylinositol-3-phosphate 5-kinase: 132428398.
  1-Phosphatidyl-1D-myo-inositol 3,5-bisphosphate => 1-Phosphatidyl-1D-myo-inositol 5-phosphate. 1-Phosphatidyl-1D-myo-inositol 3,5-bisphosphate + H2O <=> 1-Phosphatidyl-1D-myo-inositol 5-phosphate + Orthophosphate (R10928, EC 3.1.3.95). Catalysed by myotubularin: MTM1; myotubularin-related protein 1/2: MTMR1 (132418477), MTMR2 (132429588); myotubularin-related protein 3/4: MTMR4 (132414424), MTMR3 (132435992); myotubularin-related protein 6/7/8: MTMR6 (132413650), MTMR7 (132417575), MTMR8 (132418725); myotubularin-related protein 14: MTMR14 (132432487).
  1-Phosphatidyl-1D-myo-inositol 5-phosphate => 1-Phosphatidyl-D-myo-inositol 4,5-bisphosphate. ATP + 1-Phosphatidyl-1D-myo-inositol 5-phosphate <=> ADP + 1-Phosphatidyl-D-myo-inositol 4,5-bisphosphate (R05803, EC 2.7.1.149). Catalysed by 1-phosphatidylinositol-5-phosphate 4-kinase: PIP4K2B (132414622), PIP4K2A (132421078), PIP4K2C (132433820).
  1-Phosphatidyl-D-myo-inositol 4,5-bisphosphate => Phosphatidylinositol-3,4,5-trisphosphate. ATP + 1-Phosphatidyl-D-myo-inositol 4,5-bisphosphate <=> ADP + Phosphatidylinositol-3,4,5-trisphosphate (R04545, EC 2.7.1.153). Catalysed by phosphatidylinositol-4,5-bisphosphate 3-kinase catalytic subunit alpha/beta/delta: PIK3CA (132424916), PIK3CB (132425021), PIK3CD (132426919); phosphatidylinositol-4,5-bisphosphate 3-kinase catalytic subunit gamma: PIK3CG (132430603).
  Phosphatidylinositol-3,4,5-trisphosphate => 1-Phosphatidyl-1D-myo-inositol 3,4-bisphosphate. Phosphatidylinositol-3,4,5-trisphosphate + H2O <=> 1-Phosphatidyl-1D-myo-inositol 3,4-bisphosphate + Orthophosphate (R09827, EC 3.1.3.36, 3.1.3.86). Catalysed by inositol polyphosphate 5-phosphatase INPP5B/F: OCRL, INPP5B; phosphatidylinositol-3,4,5-trisphosphate 5-phosphatase 1: INPP5D (132428294); phosphatidylinositol-3,4,5-trisphosphate 5-phosphatase 2: INPPL1 (132429705); inositol polyphosphate 5-phosphatase INPP5E: INPP5E; synaptojanin: SYNJ1, SYNJ2.
  1-Phosphatidyl-1D-myo-inositol 3,5-bisphosphate => 1-Phosphatidyl-1D-myo-inositol 3-phosphate. 1-Phosphatidyl-1D-myo-inositol 3,5-bisphosphate + H2O <=> 1-Phosphatidyl-1D-myo-inositol 3-phosphate + Orthophosphate (R12124, EC 3.1.3.-). Catalysed by phosphatidylinositol 3,5-bisphosphate 5-phosphatase: FIG4 (132436998).
  1-Phosphatidyl-1D-myo-inositol 4-phosphate => 1-Phosphatidyl-D-myo-inositol. 1-Phosphatidyl-1D-myo-inositol 4-phosphate + H2O <=> 1-Phosphatidyl-D-myo-inositol + Orthophosphate (R11680, EC 3.1.3.-). Catalysed by phosphatidylinositol 4-phosphatase: SACM1L (132432231); phosphatidylinositol 4-phosphatase: INPP5F (132439568).
  D-myo-Inositol 1,4,5-trisphosphate => 1D-myo-Inositol 1,4-bisphosphate. D-myo-Inositol 1,4,5-trisphosphate + H2O <=> 1D-myo-Inositol 1,4-bisphosphate + Orthophosphate (R03394, EC 3.1.3.56). Catalysed by inositol polyphosphate 5-phosphatase INPP5A: INPP5A; inositol polyphosphate 5-phosphatase INPP5J/K: INPP5K, INPP5J.
  1D-myo-Inositol 1,4-bisphosphate => myo-Inositol 4-phosphate. 1D-myo-Inositol 1,4-bisphosphate + H2O <=> myo-Inositol 4-phosphate + Orthophosphate (R03393, EC 3.1.3.57). Catalysed by inositol polyphosphate 1-phosphatase: INPP1.
  myo-Inositol 4-phosphate => myo-Inositol. myo-Inositol 4-phosphate + H2O <=> myo-Inositol + Orthophosphate (R01186, EC 3.1.3.25). Catalysed by myo-inositol-1(or 4)-monophosphatase: IMPA1, IMPA2.
  D-myo-Inositol 1,4,5-trisphosphate => 1D-myo-Inositol 1,4,5,6-tetrakisphosphate. ATP + D-myo-Inositol 1,4,5-trisphosphate <=> ADP + 1D-myo-Inositol 1,4,5,6-tetrakisphosphate (R05800, EC 2.7.1.151). Catalysed by inositol-polyphosphate multikinase: IPMK.
  1D-myo-Inositol 1,4,5,6-tetrakisphosphate => 1D-myo-Inositol 1,3,4,5,6-pentakisphosphate. ATP + 1D-myo-Inositol 1,4,5,6-tetrakisphosphate <=> ADP + 1D-myo-Inositol 1,3,4,5,6-pentakisphosphate (R05801, EC 2.7.1.151). Catalysed by inositol-polyphosphate multikinase: IPMK.
  1D-myo-Inositol 1,3,4,5-tetrakisphosphate => D-myo-Inositol 1,4,5-trisphosphate. 1D-myo-Inositol 1,3,4,5-tetrakisphosphate + H2O <=> D-myo-Inositol 1,4,5-trisphosphate + Orthophosphate (R03434, EC 3.1.3.62). Catalysed by multiple inositol-polyphosphate phosphatase / 2,3-bisphosphoglycerate 3-phosphatase: MINPP1 (132439836).
  1D-myo-Inositol 1,3,4-trisphosphate => 1D-myo-Inositol 1,3,4,5-tetrakisphosphate. ATP + 1D-myo-Inositol 1,3,4-trisphosphate <=> ADP + 1D-myo-Inositol 1,3,4,5-tetrakisphosphate (R03428, EC 2.7.1.159). Catalysed by inositol-1,3,4-trisphosphate 5/6-kinase / inositol-tetrakisphosphate 1-kinase: ITPK1.
  Phytic acid => 1-Diphosinositol pentakisphosphate. ATP + Phytic acid <=> ADP + 1-Diphosinositol pentakisphosphate (R05799, EC 2.7.4.24). Catalysed by inositol-hexakisphosphate/diphosphoinositol-pentakisphosphate 1-kinase: PPIP5K1 (132420570), PPIP5K2 (132423388).
  1-Diphosinositol pentakisphosphate => 1D-myo-Inositol 1,5-bis(diphosphate) 2,3,4,6-tetrakisphosphate. ATP + 1-Diphosinositol pentakisphosphate <=> ADP + 1D-myo-Inositol 1,5-bis(diphosphate) 2,3,4,6-tetrakisphosphate (R10548, EC 2.7.4.21). Catalysed by inositol-hexakisphosphate 5-kinase: IP6K3 (132432083), IP6K2 (132432271), IP6K1 (132432302).
  Phytic acid => 5-PP-InsP5. ATP + Phytic acid <=> ADP + 5-PP-InsP5 (R09087, EC 2.7.4.21). Catalysed by inositol-hexakisphosphate 5-kinase: IP6K3, IP6K2, IP6K1.
  5-PP-InsP5 => 1D-myo-Inositol 1,5-bis(diphosphate) 2,3,4,6-tetrakisphosphate. ATP + 5-PP-InsP5 <=> ADP + 1D-myo-Inositol 1,5-bis(diphosphate) 2,3,4,6-tetrakisphosphate (R08964, EC 2.7.4.24). Catalysed by inositol-hexakisphosphate/diphosphoinositol-pentakisphosphate 1-kinase: PPIP5K1, PPIP5K2.
  D-myo-Inositol 1,3-bisphosphate => Inositol 1-phosphate. D-myo-Inositol 1,3-bisphosphate + H2O <=> Inositol 1-phosphate + Orthophosphate (R03330, EC 3.1.3.64). Catalysed by myotubularin: MTM1.
  1D-myo-Inositol 3,4,5,6-tetrakisphosphate <=> 1D-myo-Inositol 1,3,4,5,6-pentakisphosphate. ATP + 1D-myo-Inositol 3,4,5,6-tetrakisphosphate <=> ADP + 1D-myo-Inositol 1,3,4,5,6-pentakisphosphate (R03479, EC 2.7.1.134). Catalysed by inositol-1,3,4-trisphosphate 5/6-kinase / inositol-tetrakisphosphate 1-kinase: ITPK1.
  D-Glucose 6-phosphate <=> 1D-myo-Inositol 3-phosphate (R07324, EC 5.5.1.4). Catalysed by myo-inositol-1-phosphate synthase: ISYNA1 (132422904).

Modules complete in this genome
  Inositol phosphate metabolism, PI=> PIP2 => Ins(1,4,5)P3 => Ins(1,3,4,5)P4 (M00130)
  Inositol phosphate metabolism, Ins(1,3,4,5)P4 => Ins(1,3,4)P3 => myo-inositol (M00131)
  Inositol phosphate metabolism, Ins(1,3,4)P3 => phytate (M00132)
